1,2-propanediol degradation in Eubacterium callanderi

Class: Polyol metabolism. Proteins placed by automatic annotation (unreviewed entries).

Member: phosphate propanoyltransferase (EC 2.3.1.222). Genes: ELI_2955 (E3GED8), ELI_4077 (E3GH64)
  propanoyl-CoA + phosphate = propanoyl phosphate + CoA [RHEA:28046]
